PpGpp biosynthesis in Legionella septentrionalis

Class: Purine metabolism. Proteins placed by automatic annotation (unreviewed entries).

Sub-pathway: ppGpp from GDP
Step 1 of 1: guanosine-3',5'-bis(diphosphate) 3'-diphosphatase (EC 3.1.7.2). Genes: EKM59_01245 (A0A433JLV0)
  guanosine 3',5'-bis(diphosphate) + H2O = GDP + diphosphate + H(+) [RHEA:14253]
